MapMan bin: Cell wall organisation > hemicellulose > arabinogalactan > biosynthesis > beta-1,3-arabinofuranosyltransferase (RAY)
Species: Triticum turgidum
Database: MapMan bin assignment (PLAZA 5.0)
Identifier: 21.2.5.1.4
Parent bin: Cell wall organisation > hemicellulose > arabinogalactan > biosynthesis

Genes assigned to this bin (2):
- TRITD1Av1G194540
- TRITD1Bv1G185290
